EMBL GEMs Leisingera daeponensis DSM 23529: Aromatic Compounds Degradation, B Ketoadipate pathway
Organism: Leisingera daeponensis DSM 23529
7 reactions and 8 genes.
The model file names no subsystems; reactions are grouped by the subsystem or pathway that their identifiers have in BiGG, VMH, KEGG or MetaCyc, so a group may be only a fragment of its pathway.

- 4-Hydroxybenzoate + H+ + Nicotinamide adenine dinucleotide phosphate - reduced + O2 => H2O + Nicotinamide adenine dinucleotide phosphate + 3,4-Dihydroxybenzoate in the cytosol. 4 hydroxybenzoate NADPHoxygen oxidoreductase  3 hydroxylating (EC 1.14.13.33), encoded by WP_027244654.1.
- O2 + 3,4-Dihydroxybenzoate => 2 H+ + Cis,cis-Butadiene-1,2,4-tricarboxylate in the cytosol. Protocatechuate 3 4 dioxygenase (EC 1.13.11.3), encoded by WP_027245822.1 and WP_027246156.1.
- H+ + Cis,cis-Butadiene-1,2,4-tricarboxylate => 4-Carboxymuconolactone in the cytosol. MUCCY kt (EC 5.5.1.2), encoded by WP_027244737.1.
- H+ + 4-Carboxymuconolactone => CO2 + 5-Oxo-4,5-dihydrofuran-2-acetate in the cytosol. 4CMLCL kt (EC 4.1.1.44), encoded by WP_027246157.1.
- H2O + 5-Oxo-4,5-dihydrofuran-2-acetate => H+ + 3-Oxoadipate in the cytosol. 3-oxoadipate enol-lactone hydrolase (EC 3.1.1.24), encoded by WP_027244735.1 or WP_027246151.1.
- Succinyl-CoA + 3-Oxoadipate => 3-Oxoadipyl-CoA + Succinate in the cytosol. 3-oxoadipate CoA-transferase (EC 2.8.3.6), no gene assigned.
- H2O + Nicotinamide adenine dinucleotide + Vanillin => 2 H+ + Nicotinamide adenine dinucleotide - reduced + Vanillate in the cytosol. VanillinNAD oxidoreductase (EC 1.2.1.67), encoded by WP_027244544.1.